Organism: Canis lupus familiaris

Ligands in cell-cell communication lists:
- NPY: listed by ConnectomeDB2025; inferred from the human pair; PMID 15966750, 7559383, 7592910, 8632753
- PPY (Pancreatic polypeptide prohormone): listed by ConnectomeDB2025; inferred from the human pair; PMID 15966750
- PYY (Peptide YY): listed by ConnectomeDB2025; inferred from the human pair; PMID 11408607, 7592910, 8632753

Receptor: NPY2R